Fatty acid degradation - Plecotus auritus (brown big-eared bat)
KEGG pathway pots00071
Organism: Plecotus auritus (brown big-eared bat)
Derived from the reference map by orthology, which does not show that the pathway is active here.
Only part of this genome's gene assignments is listed here.
Class: Metabolism > Lipid metabolism

beta-Oxidation (module M00087, complete in this genome):
1) Palmitoyl-CoA => trans-Hexadec-2-enoyl-CoA. Palmitoyl-CoA + FAD <=> trans-Hexadec-2-enoyl-CoA + FADH2 (R01279, EC 1.3.3.6, 1.3.8.7, 1.3.8.9). Catalysed by acyl-CoA oxidase: ACOX3 (308234387), ACOX1 (308252816); acyl-CoA dehydrogenase: ACADM (308243147), AC0HY7_022799 (308255966); very long chain acyl-CoA dehydrogenase: ACADVL (308253982).
2) trans-Hexadec-2-enoyl-CoA <=> (S)-3-Hydroxyhexadecanoyl-CoA. (S)-3-Hydroxyhexadecanoyl-CoA <=> trans-Hexadec-2-enoyl-CoA + H2O (R04738, EC 4.2.1.17). Catalysed by enoyl-CoA hydratase: ECHS1 (308234811); enoyl-CoA hydratase / 3-hydroxyacyl-CoA dehydrogenase / 3,2-trans-enoyl-CoA isomerase: EHHADH (308241793); enoyl-CoA hydratase / long-chain 3-hydroxyacyl-CoA dehydrogenase: HADHA (308256210).
3) (S)-3-Hydroxyhexadecanoyl-CoA <=> 3-Oxopalmitoyl-CoA. (S)-3-Hydroxyhexadecanoyl-CoA + NAD+ <=> 3-Oxopalmitoyl-CoA + NADH + H+ (R04737, EC 1.1.1.211, 1.1.1.35). Catalysed by enoyl-CoA hydratase / 3-hydroxyacyl-CoA dehydrogenase / 3,2-trans-enoyl-CoA isomerase: EHHADH; enoyl-CoA hydratase / long-chain 3-hydroxyacyl-CoA dehydrogenase: HADHA.
4) 3-Oxopalmitoyl-CoA <=> Tetradecanoyl-CoA + Acetyl-CoA. Tetradecanoyl-CoA + Acetyl-CoA <=> CoA + 3-Oxopalmitoyl-CoA (R03991, EC 2.3.1.16). Catalysed by acetyl-CoA acyltransferase 2: ACAA2 (308256202).
5) Tetradecanoyl-CoA => trans-Tetradec-2-enoyl-CoA. Tetradecanoyl-CoA + FAD <=> trans-Tetradec-2-enoyl-CoA + FADH2 (R03990, EC 1.3.3.6, 1.3.8.7, 1.3.8.9). Catalysed by acyl-CoA oxidase: ACOX3, ACOX1; acyl-CoA dehydrogenase: ACADM, AC0HY7_022799; very long chain acyl-CoA dehydrogenase: ACADVL.
6) trans-Tetradec-2-enoyl-CoA <=> (S)-3-Hydroxytetradecanoyl-CoA. (S)-3-Hydroxytetradecanoyl-CoA <=> trans-Tetradec-2-enoyl-CoA + H2O (R04740, EC 4.2.1.17). Catalysed by enoyl-CoA hydratase: ECHS1; enoyl-CoA hydratase / 3-hydroxyacyl-CoA dehydrogenase / 3,2-trans-enoyl-CoA isomerase: EHHADH; enoyl-CoA hydratase / long-chain 3-hydroxyacyl-CoA dehydrogenase: HADHA.
7) (S)-3-Hydroxytetradecanoyl-CoA <=> 3-Oxotetradecanoyl-CoA. (S)-3-Hydroxytetradecanoyl-CoA + NAD+ <=> 3-Oxotetradecanoyl-CoA + NADH (R04739, EC 1.1.1.211, 1.1.1.35). Catalysed by enoyl-CoA hydratase / 3-hydroxyacyl-CoA dehydrogenase / 3,2-trans-enoyl-CoA isomerase: EHHADH; enoyl-CoA hydratase / long-chain 3-hydroxyacyl-CoA dehydrogenase: HADHA.
8) 3-Oxotetradecanoyl-CoA <=> Lauroyl-CoA + Acetyl-CoA. Lauroyl-CoA + Acetyl-CoA <=> CoA + 3-Oxotetradecanoyl-CoA (R03858, EC 2.3.1.16). Catalysed by acetyl-CoA acyltransferase 2: ACAA2.
9) Lauroyl-CoA => 2-trans-Dodecenoyl-CoA. Lauroyl-CoA + FAD <=> 2-trans-Dodecenoyl-CoA + FADH2 (R03857, EC 1.3.3.6, 1.3.8.7). Catalysed by acyl-CoA oxidase: ACOX3, ACOX1; acyl-CoA dehydrogenase: ACADM, AC0HY7_022799.
10) 2-trans-Dodecenoyl-CoA <=> (S)-3-Hydroxydodecanoyl-CoA. (S)-3-Hydroxydodecanoyl-CoA <=> 2-trans-Dodecenoyl-CoA + H2O (R04170, EC 4.2.1.17). Catalysed by enoyl-CoA hydratase: ECHS1; enoyl-CoA hydratase / 3-hydroxyacyl-CoA dehydrogenase / 3,2-trans-enoyl-CoA isomerase: EHHADH; enoyl-CoA hydratase / long-chain 3-hydroxyacyl-CoA dehydrogenase: HADHA.
11) (S)-3-Hydroxydodecanoyl-CoA <=> 3-Oxododecanoyl-CoA. (S)-3-Hydroxydodecanoyl-CoA + NAD+ <=> 3-Oxododecanoyl-CoA + NADH + H+ (R04741, EC 1.1.1.211, 1.1.1.35). Catalysed by enoyl-CoA hydratase / 3-hydroxyacyl-CoA dehydrogenase / 3,2-trans-enoyl-CoA isomerase: EHHADH; enoyl-CoA hydratase / long-chain 3-hydroxyacyl-CoA dehydrogenase: HADHA.
12) 3-Oxododecanoyl-CoA <=> Decanoyl-CoA + Acetyl-CoA. Decanoyl-CoA + Acetyl-CoA <=> CoA + 3-Oxododecanoyl-CoA (R04742, EC 2.3.1.16). Catalysed by acetyl-CoA acyltransferase 2: ACAA2.
13) Decanoyl-CoA => trans-Dec-2-enoyl-CoA. Decanoyl-CoA + FAD <=> trans-Dec-2-enoyl-CoA + FADH2 (R04754, EC 1.3.3.6, 1.3.8.7). Catalysed by acyl-CoA oxidase: ACOX3, ACOX1; acyl-CoA dehydrogenase: ACADM, AC0HY7_022799.
14) trans-Dec-2-enoyl-CoA <=> (S)-Hydroxydecanoyl-CoA. (S)-Hydroxydecanoyl-CoA <=> trans-Dec-2-enoyl-CoA + H2O (R04744, EC 4.2.1.17). Catalysed by enoyl-CoA hydratase: ECHS1; enoyl-CoA hydratase / 3-hydroxyacyl-CoA dehydrogenase / 3,2-trans-enoyl-CoA isomerase: EHHADH; enoyl-CoA hydratase / long-chain 3-hydroxyacyl-CoA dehydrogenase: HADHA.
15) (S)-Hydroxydecanoyl-CoA <=> 3-Oxodecanoyl-CoA. (S)-Hydroxydecanoyl-CoA + NAD+ <=> 3-Oxodecanoyl-CoA + NADH + H+ (R04743, EC 1.1.1.211, 1.1.1.35). Catalysed by enoyl-CoA hydratase / 3-hydroxyacyl-CoA dehydrogenase / 3,2-trans-enoyl-CoA isomerase: EHHADH; enoyl-CoA hydratase / long-chain 3-hydroxyacyl-CoA dehydrogenase: HADHA.
16) 3-Oxodecanoyl-CoA <=> Octanoyl-CoA + Acetyl-CoA. Octanoyl-CoA + Acetyl-CoA <=> CoA + 3-Oxodecanoyl-CoA (R03778, EC 2.3.1.16). Catalysed by acetyl-CoA acyltransferase 2: ACAA2.
17) Octanoyl-CoA => trans-Oct-2-enoyl-CoA. Octanoyl-CoA + FAD <=> trans-Oct-2-enoyl-CoA + FADH2 (R03777, EC 1.3.3.6, 1.3.8.7). Catalysed by acyl-CoA oxidase: ACOX3, ACOX1; acyl-CoA dehydrogenase: ACADM, AC0HY7_022799.
18) trans-Oct-2-enoyl-CoA <=> (S)-3-Hydroxyoctanoyl-CoA. (S)-3-Hydroxyoctanoyl-CoA <=> trans-Oct-2-enoyl-CoA + H2O (R04746, EC 4.2.1.17). Catalysed by enoyl-CoA hydratase: ECHS1; enoyl-CoA hydratase / 3-hydroxyacyl-CoA dehydrogenase / 3,2-trans-enoyl-CoA isomerase: EHHADH; enoyl-CoA hydratase / long-chain 3-hydroxyacyl-CoA dehydrogenase: HADHA.
19) (S)-3-Hydroxyoctanoyl-CoA <=> 3-Oxooctanoyl-CoA. (S)-3-Hydroxyoctanoyl-CoA + NAD+ <=> 3-Oxooctanoyl-CoA + NADH + H+ (R04745, EC 1.1.1.211, 1.1.1.35). Catalysed by enoyl-CoA hydratase / 3-hydroxyacyl-CoA dehydrogenase / 3,2-trans-enoyl-CoA isomerase: EHHADH; enoyl-CoA hydratase / long-chain 3-hydroxyacyl-CoA dehydrogenase: HADHA.
20) 3-Oxooctanoyl-CoA <=> Hexanoyl-CoA + Acetyl-CoA. Hexanoyl-CoA + Acetyl-CoA <=> CoA + 3-Oxooctanoyl-CoA (R04747, EC 2.3.1.16). Catalysed by acetyl-CoA acyltransferase 2: ACAA2.
21) Hexanoyl-CoA => trans-Hex-2-enoyl-CoA. Hexanoyl-CoA + FAD <=> trans-Hex-2-enoyl-CoA + FADH2 (R04751, EC 1.3.3.6, 1.3.8.7). Catalysed by acyl-CoA oxidase: ACOX3, ACOX1; acyl-CoA dehydrogenase: ACADM, AC0HY7_022799.
22) trans-Hex-2-enoyl-CoA <=> (S)-Hydroxyhexanoyl-CoA. (S)-Hydroxyhexanoyl-CoA <=> trans-Hex-2-enoyl-CoA + H2O (R04749, EC 4.2.1.17). Catalysed by enoyl-CoA hydratase: ECHS1; enoyl-CoA hydratase / 3-hydroxyacyl-CoA dehydrogenase / 3,2-trans-enoyl-CoA isomerase: EHHADH; enoyl-CoA hydratase / long-chain 3-hydroxyacyl-CoA dehydrogenase: HADHA.
23) (S)-Hydroxyhexanoyl-CoA <=> 3-Oxohexanoyl-CoA. (S)-Hydroxyhexanoyl-CoA + NAD+ <=> 3-Oxohexanoyl-CoA + NADH + H+ (R04748, EC 1.1.1.211, 1.1.1.35). Catalysed by enoyl-CoA hydratase / 3-hydroxyacyl-CoA dehydrogenase / 3,2-trans-enoyl-CoA isomerase: EHHADH; enoyl-CoA hydratase / long-chain 3-hydroxyacyl-CoA dehydrogenase: HADHA.
24) 3-Oxohexanoyl-CoA <=> Butanoyl-CoA + Acetyl-CoA. Acetyl-CoA + Butanoyl-CoA <=> CoA + 3-Oxohexanoyl-CoA (R01177, EC 2.3.1.16). Catalysed by acetyl-CoA acyltransferase 2: ACAA2.
25) Butanoyl-CoA => Crotonoyl-CoA. Butanoyl-CoA + FAD <=> FADH2 + Crotonoyl-CoA (R01175, EC 1.3.3.6, 1.3.8.7). Catalysed by acyl-CoA oxidase: ACOX3, ACOX1; acyl-CoA dehydrogenase: ACADM, AC0HY7_022799.
26) Crotonoyl-CoA <=> (S)-3-Hydroxybutanoyl-CoA. (S)-3-Hydroxybutanoyl-CoA <=> Crotonoyl-CoA + H2O (R03026, EC 4.2.1.17). Catalysed by enoyl-CoA hydratase: ECHS1; enoyl-CoA hydratase / 3-hydroxyacyl-CoA dehydrogenase / 3,2-trans-enoyl-CoA isomerase: EHHADH; enoyl-CoA hydratase / long-chain 3-hydroxyacyl-CoA dehydrogenase: HADHA.
27) (S)-3-Hydroxybutanoyl-CoA <=> Acetoacetyl-CoA. (S)-3-Hydroxybutanoyl-CoA + NAD+ <=> Acetoacetyl-CoA + NADH + H+ (R01975, EC 1.1.1.35). Catalysed by enoyl-CoA hydratase / 3-hydroxyacyl-CoA dehydrogenase / 3,2-trans-enoyl-CoA isomerase: EHHADH.
28) Acetoacetyl-CoA <=> Acetyl-CoA. 2 Acetyl-CoA <=> CoA + Acetoacetyl-CoA (R00238, EC 2.3.1.16). Catalysed by acetyl-CoA acyltransferase 2: ACAA2.

Further reactions:
  Hexadecanoic acid <=> Palmitoyl-CoA. ATP + Hexadecanoic acid + CoA <=> AMP + Palmitoyl-CoA + Diphosphate (R01280, EC 6.2.1.3). Catalysed by long-chain-fatty-acid---CoA ligase: ACSL4 (308240573), AC0HY7_009230 (308242397), ACSL1 (308244693), ACSL3 (308249419), ACSL6 (308250363), ACSL5 (308257936).
  L-Palmitoylcarnitine => Palmitoyl-CoA. Palmitoyl-CoA + L-Carnitine <=> CoA + L-Palmitoylcarnitine (R01923, EC 2.3.1.21). Catalysed by carnitine O-palmitoyltransferase 2: CPT2 (308242779); carnitine O-palmitoyltransferase 1, muscle isoform: CPT1B (308243714); carnitine O-palmitoyltransferase 1, brain isoform: CPT1C (308235640).
  cis,cis-3,6-Dodecadienoyl-CoA <=> trans,cis-Lauro-2,6-dienoyl-CoA (R04756, EC 5.3.3.8). Catalysed by enoyl-CoA hydratase / 3-hydroxyacyl-CoA dehydrogenase / 3,2-trans-enoyl-CoA isomerase: EHHADH.
  Primary alcohol <=> Aldehyde. Primary alcohol + NAD+ <=> Aldehyde + NADH + H+ (R00623, EC 1.1.1.1). Catalysed by S-(hydroxymethyl)glutathione dehydrogenase / alcohol dehydrogenase: AC0HY7_010319 (308243486); alcohol dehydrogenase 6: ADH6 (308236932); alcohol dehydrogenase 4: AC0HY7_003744 (308236911).
  Aldehyde <=> Fatty acid. Aldehyde + NAD+ + H2O <=> Fatty acid + NADH + H+ (R00631, EC 1.2.1.3). Catalysed by aldehyde dehydrogenase family 9 member A1: ALDH9A1 (308237763).
  Fatty acid => omega-Hydroxy fatty acid. Fatty acid + Oxygen + [Reduced NADPH---hemoprotein reductase] <=> omega-Hydroxy fatty acid + [Oxidized NADPH---hemoprotein reductase] + H2O (R01348, EC 1.14.14.80). Catalysed by long-chain fatty acid omega-monooxygenase: CYP2U1 (308234690).

Modules complete in this genome:
  beta-Oxidation, acyl-CoA synthesis (M00086)
  beta-Oxidation (M00087)
